Organism: Polaribacter porphyrae. Proteins placed by automatic annotation (unreviewed entries).

Other members. Genes: efp (BTO18_01080, A0A2S7WKN7)

Pathway: polypeptide chain elongation (protein biosynthesis) in Polaribacter porphyrae.
